Pentose phosphate pathway in Sinomicrobium pectinilyticum

Class: Carbohydrate degradation. Proteins placed by automatic annotation (unreviewed entries).

Sub-pathway: D-glyceraldehyde 3-phosphate and beta-D-fructose 6-phosphate from D-ribose 5-phosphate and D-xylulose 5-phosphate (non-oxidative stage)
Step 2 of 3: transaldolase (EC 2.2.1.2). Genes: fsa (ED312_04870, A0A3N0EUA6)
  D-sedoheptulose 7-phosphate + D-glyceraldehyde 3-phosphate = D-erythrose 4-phosphate + beta-D-fructose 6-phosphate [RHEA:17053]

Sub-pathway: D-ribulose 5-phosphate from D-glucose 6-phosphate (oxidative stage)
Step 3 of 3: phosphogluconate dehydrogenase (NADP(+)-dependent, decarboxylating) (EC 1.1.1.44). Genes: gndA (ED312_19460, A0A3N0DRA3)
  6-phospho-D-gluconate + NADP(+) = D-ribulose 5-phosphate + CO2 + NADPH [RHEA:10116]
